# Pentose phosphate pathway - Fragilariopsis cylindrus
KEGG pathway fcy00030
Organism: Fragilariopsis cylindrus (Eukaryotes > Protists > Stramenopiles > Diatoms)
Projected from a reference pathway through KEGG orthologs, so not all of it need apply to this organism.
Class: Metabolism > Carbohydrate metabolism

The pentose phosphate pathway is a process of glucose turnover that produces NADPH as reducing equivalents and pentoses as essential parts of nucleotides. There are two different phases in the pathway. One is irreversible oxidative phase in which glucose-6P is converted to ribulose-5P by oxidative decarboxylation, and NADPH is generated. The other is reversible non-oxidative phase in which phosphorylated sugars are interconverted to generate xylulose-5P, ribulose-5P, and ribose-5P. Phosphoribosyl pyrophosphate (PRPP) formed from ribose-5P is an activated compound used in the biosynthesis of histidine and purine/pyrimidine nucleotides. This pathway map also shows the Entner-Doudoroff pathway where 6-P-gluconate is dehydrated and then cleaved into pyruvate and glyceraldehyde-3P.

[Pentose phosphate pathway (Pentose phosphate cycle) (module M00004, complete in this genome)]
1) beta-D-Glucose 6-phosphate => D-Glucono-1,5-lactone 6-phosphate. beta-D-Glucose 6-phosphate + NADP+ <=> D-Glucono-1,5-lactone 6-phosphate + NADPH + H+ (R02736, EC 1.1.1.363, 1.1.1.49). Catalysed by glucose-6-phosphate 1-dehydrogenase: FRACYDRAFT_179718, G6PD1 (FRACYDRAFT_207660). Alternatively: beta-D-Glucose 6-phosphate + NAD+ <=> D-Glucono-1,5-lactone 6-phosphate + NADH + H+ (R10907, EC 1.1.1.363). Catalysed by glucose-6-phosphate 1-dehydrogenase: FRACYDRAFT_179718, G6PD1.
2) D-Glucono-1,5-lactone 6-phosphate => 6-Phospho-D-gluconate. D-Glucono-1,5-lactone 6-phosphate + H2O <=> 6-Phospho-D-gluconate (R02035, EC 3.1.1.31). Catalysed by 6-phosphogluconolactonase: FRACYDRAFT_259433, FRACYDRAFT_220076.
3) 6-Phospho-D-gluconate => D-Ribulose 5-phosphate. 6-Phospho-D-gluconate + NADP+ <=> D-Ribulose 5-phosphate + CO2 + NADPH + H+ (R01528, EC 1.1.1.44). Catalysed by 6-phosphogluconate dehydrogenase: 6PGD_1 (FRACYDRAFT_211512), FRACYDRAFT_246854. Alternatively: 6-Phospho-D-gluconate + NAD+ <=> D-Ribulose 5-phosphate + CO2 + NADH + H+ (R10221, EC 1.1.1.343). Catalysed by 6-phosphogluconate dehydrogenase: 6PGD_1, FRACYDRAFT_246854.
4) D-Ribulose 5-phosphate <=> D-Xylulose 5-phosphate (R01529, EC 5.1.3.1). Catalysed by ribulose-phosphate 3-epimerase: FRACYDRAFT_224823.
5) From the product of step 3: D-Ribulose 5-phosphate <=> D-Ribose 5-phosphate. D-Ribose 5-phosphate <=> D-Ribulose 5-phosphate (R01056, EC 5.3.1.6). Catalysed by ribose 5-phosphate isomerase A: FRACYDRAFT_207790.
6) D-Ribose 5-phosphate + D-Xylulose 5-phosphate <=> Sedoheptulose 7-phosphate + D-Glyceraldehyde 3-phosphate. Sedoheptulose 7-phosphate + D-Glyceraldehyde 3-phosphate <=> D-Ribose 5-phosphate + D-Xylulose 5-phosphate (R01641, EC 2.2.1.1). Catalysed by transketolase: FRACYDRAFT_206407, FRACYDRAFT_259678.
7) Sedoheptulose 7-phosphate + D-Glyceraldehyde 3-phosphate <=> D-Erythrose 4-phosphate + D-Fructose 6-phosphate (R08575, EC 2.2.1.2). Catalysed by transaldolase: FRACYDRAFT_207931.
8) D-Erythrose 4-phosphate + D-Xylulose 5-phosphate <=> D-Fructose 6-phosphate + D-Glyceraldehyde 3-phosphate. D-Fructose 6-phosphate + D-Glyceraldehyde 3-phosphate <=> D-Erythrose 4-phosphate + D-Xylulose 5-phosphate (R01067, EC 2.2.1.1). Catalysed by transketolase: FRACYDRAFT_206407, FRACYDRAFT_259678.
9) D-Fructose 6-phosphate <=> alpha-D-Glucose 6-phosphate. alpha-D-Glucose 6-phosphate <=> D-Fructose 6-phosphate (R13199, EC 5.3.1.9). Catalysed by glucose-6-phosphate isomerase: G6PI2 (FRACYDRAFT_235074), G6PI1 (FRACYDRAFT_240160), G6PI3 (FRACYDRAFT_291634).
10) alpha-D-Glucose 6-phosphate <=> beta-D-Glucose 6-phosphate (R02739, EC 5.3.1.9). Catalysed by glucose-6-phosphate isomerase: G6PI2, G6PI1, G6PI3.

[Formaldehyde assimilation, ribulose monophosphate pathway (module M00345, partly present)]
1) D-Ribulose 5-phosphate + Formaldehyde <=> D-arabino-Hex-3-ulose 6-phosphate. Reaction R05338. No gene is listed for this step.
2) D-arabino-Hex-3-ulose 6-phosphate <=> D-Fructose 6-phosphate. Reaction R05339. No gene is listed for this step.
3) D-Fructose 6-phosphate => D-Fructose 1,6-bisphosphate. ATP + D-Fructose 6-phosphate <=> ADP + D-Fructose 1,6-bisphosphate (R00756, EC 2.7.1.11). Catalysed by 6-phosphofructokinase 1: ATP-PFK1 (FRACYDRAFT_273844).
4) D-Fructose 1,6-bisphosphate <=> D-Glyceraldehyde 3-phosphate. D-Fructose 1,6-bisphosphate <=> Glycerone phosphate + D-Glyceraldehyde 3-phosphate (R01068, EC 4.1.2.13). Catalysed by fructose-bisphosphate aldolase, class I: FRACYDRAFT_179823, FRACYDRAFT_182808, FRACYDRAFT_191311; fructose-bisphosphate aldolase, class II: FRACYDRAFT_258994, FRACYDRAFT_269285, FRACYDRAFT_206976.

[Further reactions]
  D-Ribose 5-phosphate <=> 5-Phospho-alpha-D-ribose 1-diphosphate. ATP + D-Ribose 5-phosphate <=> AMP + 5-Phospho-alpha-D-ribose 1-diphosphate (R01049, EC 2.7.6.1). Catalysed by ribose-phosphate pyrophosphokinase: FRACYDRAFT_188245, KPRS1_1 (FRACYDRAFT_185615).
  D-Fructose 6-phosphate <=> D-Fructose 1,6-bisphosphate. Diphosphate + D-Fructose 6-phosphate <=> Orthophosphate + D-Fructose 1,6-bisphosphate (R00764, EC 2.7.1.90). Catalysed by diphosphate-dependent phosphofructokinase: PPi-PFK1 (FRACYDRAFT_263182).
  D-Fructose 1,6-bisphosphate => D-Fructose 6-phosphate. D-Fructose 1,6-bisphosphate + H2O <=> D-Fructose 6-phosphate + Orthophosphate (R00762, EC 3.1.3.11). Catalysed by fructose-1,6-bisphosphatase I: FBP6 (FRACYDRAFT_291638), FBP4 (FRACYDRAFT_264445), FBP3 (FRACYDRAFT_170890), FBP5 (FRACYDRAFT_236085), FBP2 (FRACYDRAFT_261561), FBP1 (FRACYDRAFT_241883), FBP7_1 (FRACYDRAFT_275433).
  alpha-D-Glucose 6-phosphate <=> beta-D-Fructose 6-phosphate (R02740, EC 5.3.1.9). Catalysed by glucose-6-phosphate isomerase: G6PI2, G6PI1, G6PI3.
  D-Glycerate => 2-Phospho-D-glycerate. D-Glycerate + ATP <=> 2-Phospho-D-glycerate + ADP (R08572, EC 2.7.1.165). Catalysed by glycerate 2-kinase: GK1 (FRACYDRAFT_291583).
  D-Glucono-1,5-lactone => D-Gluconic acid. D-Glucono-1,5-lactone + H2O <=> D-Gluconic acid (R01519, EC 3.1.1.17). Catalysed by gluconolactonase: FRACYDRAFT_235169.
  D-Ribose <=> D-Ribose 5-phosphate. ATP + D-Ribose <=> ADP + D-Ribose 5-phosphate (R01051, EC 2.7.1.15). Catalysed by ribokinase: FRACYDRAFT_159706.
  alpha-D-Ribose 1-phosphate <=> D-Ribose 5-phosphate (R01057, EC 5.4.2.2). Catalysed by phosphoglucomutase: PGM2 (FRACYDRAFT_263231).
  Deoxyribose <=> 2-Deoxy-D-ribose 5-phosphate. 2-Deoxy-D-ribose 5-phosphate + ADP <=> Deoxyribose + ATP (R02750, EC 2.7.1.15). Catalysed by ribokinase: FRACYDRAFT_159706.

[Compounds on the reference map, across all species]
Pyruvate; D-Glucose; D-Fructose 6-phosphate; D-Ribose 5-phosphate; D-Glyceraldehyde 3-phosphate; 5-Phospho-alpha-D-ribose 1-diphosphate; D-Ribose; 3-Phospho-D-glycerate; D-Glucono-1,5-lactone; D-Ribulose 5-phosphate; 2-Dehydro-3-deoxy-D-gluconate; beta-D-Glucose; D-Xylulose 5-phosphate; D-Gluconic acid; D-Glycerate; D-Erythrose 4-phosphate; 6-Phospho-D-gluconate; D-Fructose 1,6-bisphosphate; D-Glyceraldehyde; alpha-D-Ribose 1-phosphate; 2-Phospho-D-glycerate; alpha-D-Glucose 6-phosphate; 2-Deoxy-D-ribose 1-phosphate; 2-Deoxy-D-ribose 5-phosphate; D-Ribose 1,5-bisphosphate; beta-D-Glucose 6-phosphate; D-Ribulose 1,5-bisphosphate; 6-Phospho-2-dehydro-D-gluconate; D-Glucono-1,5-lactone 6-phosphate; Deoxyribose; Sedoheptulose; 2-Amino-2-deoxy-D-gluconate; 2-Dehydro-3-deoxy-6-phospho-D-gluconate; Sedoheptulose 7-phosphate; D-arabino-Hex-3-ulose 6-phosphate; 2-Keto-D-gluconic acid; D-Glucosaminate-6-phosphate

[Modules complete in this genome]
  Pentose phosphate pathway (Pentose phosphate cycle) (M00004)
  PRPP biosynthesis, ribose-5P => PRPP (M00005)
  Pentose phosphate pathway, oxidative phase, glucose-6P => ribulose-5P (M00006)
  Pentose phosphate pathway, non-oxidative phase, fructose-6P => ribose-5P (M00007)

[Related pathways]
  Glycolysis / Gluconeogenesis; Pentose and glucuronate interconversions; Galactose metabolism; Purine metabolism; Pyrimidine metabolism; Histidine metabolism; Glyoxylate and dicarboxylate metabolism; Vitamin B6 metabolism
